EMBL GEMs Pseudosphingobacterium domesticum DSM 18733: Anaplerotic Reactions
Organism: Pseudosphingobacterium domesticum DSM 18733
5 reactions and 6 genes.
The model file names no subsystems; reactions are grouped by the subsystem or pathway that their identifiers have in BiGG, VMH, KEGG or MetaCyc, so a group may be only a fragment of its pathway.

1. Malic enzyme (NADP) (ME2), EC 1.1.1.40
   L-Malate + NADP+ => CO2 + NADPH + Pyruvate  (cytosol)
   Genes: WP_093332259.1

2. Inorganic diphosphatase (PPA), EC 3.6.1.1
   H2O + Diphosphate => H+ + 2 Phosphate  (cytosol)
   Genes: WP_093318500.1 or WP_093323486.1 or WP_093323915.1

3. Inorganic triphosphatase (PPA2), EC 3.6.1.25
   H2O + Inorganic triphosphate => H+ + Phosphate + Diphosphate  (cytosol)
   Genes: WP_093323486.1 or WP_093323915.1

4. Phosphoenolpyruvate carboxylase (PPC), EC 4.1.1.31
   CO2 + H2O + Phosphoenolpyruvate => H+ + Oxaloacetate + Phosphate  (cytosol)
   Genes: WP_093323929.1

5. Phosphoenolpyruvate carboxykinase (PPCK), EC 4.1.1.49
   ATP + Oxaloacetate => ADP + CO2 + Phosphoenolpyruvate  (cytosol)
   Genes: WP_093324314.1